Glutathione biosynthesis in Litoreibacter albidus

Class: Sulfur metabolism. Proteins placed by automatic annotation (unreviewed entries).

Sub-pathway: glutathione from L-cysteine and L-glutamate
Step 2 of 2: glutathione synthase (EC 6.3.2.3). Genes: gshB (SAMN04488001_2522, A0A1H2ZCG7)
  gamma-L-glutamyl-L-cysteine + glycine + ATP = glutathione + ADP + phosphate + H(+) [RHEA:13557]
